Trehalose biosynthesis in Caenispirillum salinarum AK4

Class: Glycan biosynthesis. Proteins placed by automatic annotation (unreviewed entries).

Member: alpha,alpha-trehalose-phosphate synthase (UDP-forming) (EC 2.4.1.15). Genes: C882_4513 (K9H0I7)
  D-glucose 6-phosphate + UDP-alpha-D-glucose = alpha,alpha-trehalose 6-phosphate + UDP + H(+) [RHEA:18889]
Member: trehalose-phosphatase (EC 3.1.3.12). Genes: C882_4515 (K9HQ41)
  alpha,alpha-trehalose 6-phosphate + H2O = alpha,alpha-trehalose + phosphate [RHEA:23420]
Other members. Genes: C882_0990 (K9HIH0)
